# TRAPPC6A
Organism: Homo sapiens
Evidence: text mining, prediction, high-throughput screens or automatic expansion of pathway diagrams; not curated as such by hand
Identifier: O75865
Protein name: Trafficking protein particle complex subunit 6A

Text-mined or predicted regulation:
1. FOS (Protein c-Fos) regulates transcription of TRAPPC6A [PAZAR, DoRothEA confidence D; PMID 20139302]
2. Transcription factors without a cited paper, each regulates transcription of TRAPPC6A: ATF1 [ReMap, DoRothEA confidence D]; CEBPA, EGR1, ETS1, GATA2, STAT1, TFAP2C, ZNF263 [PAZAR, DoRothEA confidence D]; CEBPB, MYC, NFYA, RFX5 [ENCODE-proximal]